Reactions with no subsystem in Caldisericum exile AZM16c01
Subsystem of EMBL GEMs Caldisericum exile AZM16c01, a genome-scale metabolic model of Caldisericum exile AZM16c01. It holds 8 reactions and 9 genes.

- (S)-3-Hydroxydodecanoyl-CoA <=> H2O + Trans Dodec 2 enoyl CoA in the cytosol. 3 hydroxyacyl CoA dehydratase  3 hydroxydodecanoyl CoA, no gene assigned.
- H+ + Nicotinamide adenine dinucleotide - reduced + O2 => Hydrogen peroxide + Nicotinamide adenine dinucleotide in the cytosol. NADH oxidase (EC 1.6.3.3), encoded by WP_014453959.1 and WP_014453960.1.
- 3-Phospho-D-glyceroyl phosphate + ADP <=> 3-Phospho-D-glycerate + ATP in the cytosol. Phosphoglycerate kinase, encoded by WP_014453179.1.
- 2 Reduced glutathione + S-Sulfo-L-cysteine <=> L-Cysteine + Oxidized glutathione + H+ + Sulfite in the cytosol. SCYSSL, no gene assigned.
- 0.000215957 10-Formyltetrahydrofolate + 0.497466 L-Alanine + 0.000215957 S-Adenosyl-L-methionine + 0.286451 L-Arginine + 0.233442 L-Asparagine + 0.233442 L-Aspartate + 52.4155 ATP + 0.00504062 Calcium + 0.00504062 Chloride + 0.000557809 Coenzyme A + 9.68419e-05 Co2+ + 0.129292 CTP + 0.000686609 Cu2+ + 0.0886878 L-Cysteine + 0.0253397 DATP + 0.0261638 DCTP + 0.0261638 DGTP + 0.0253397 DTTP + 0.000215957 Flavin adenine dinucleotide oxidized + 0.00650293 Fe2+ + 0.00756142 Fe3+ + 0.254849 L-Glutamine + 0.254849 L-Glutamate + 0.59329 Glycine + 0.208303 GTP + 47.0666 H2O + 0.0917461 L-Histidine + 0.281354 L-Isoleucine + 0.189029 Potassium + 0.436303 L-Leucine + 0.332324 L-Lysine + 0.148832 L-Methionine + 0.00840103 Magnesium + 0.000215957 5,10-Methylenetetrahydrofolate + 0.000669178 Mn2+ + 9.68419e-05 Menaquinol 8 + 0.00177318 Nicotinamide adenine dinucleotide + 0.000432883 Nicotinamide adenine dinucleotide phosphate + 0.179414 L-Phenylalanine + 0.214074 L-Proline + 0.000215957 Pyridoxal 5'-phosphate + 0.000215957 Riboflavin + 0.208977 L-Serine + 0.004201 Sulfate + 0.000215957 5,6,7,8-Tetrahydrofolate + 0.000215957 Thiamine diphosphate + 0.245675 L-Threonine + 0.0550478 L-Tryptophan + 0.133541 L-Tyrosine + 0.0968419 Undecaprenyl-diphospho-N-acetylmuramoyl-(N-acetylglucosamine)-L-ala-D-glu-meso-2,6-diaminopimeloyl-D-ala-D-ala + 0.139553 UTP + 0.409798 L-Valine + 0.000330231 Zinc => 52.2462 ADP + 52.2462 H+ + 52.242 Phosphate + 0.749462 Diphosphate in the cytosol. Biomass reaction, no gene assigned.
- Acetaldehyde + H2O + Ferredoxin (oxidized form 4:2) => Acetate + 3 H+ + Ferredoxin (reduced form 4:2) in the cytosol. Acetaldehyde:ferredoxin oxidoreductase, encoded by WP_014452563.1.
- H+ + Nicotinamide adenine dinucleotide - reduced + 2 Nicotinamide adenine dinucleotide phosphate + Ferredoxin (reduced form 4:2) => Nicotinamide adenine dinucleotide + 2 Nicotinamide adenine dinucleotide phosphate - reduced + Ferredoxin (oxidized form 4:2) in the cytosol. Ferredoxin : nadp reductase, encoded by WP_014453486.1.
- Coenzyme A + Pyruvate + Ferredoxin (oxidized form 4:2) <=> Acetyl-CoA + CO2 + H+ + Ferredoxin (reduced form 4:2) in the cytosol. Pyruvate synthase, encoded by WP_014453213.1 and WP_014453214.1 and WP_014453215.1 and WP_014453216.1.

Genes: WP_014452563.1, WP_014453486.1, WP_014453959.1, WP_014453960.1, WP_014453179.1, WP_014453213.1, WP_014453214.1, WP_014453215.1, WP_014453216.1